GMP biosynthesis in Epilithonimonas hispanica

Class: Purine metabolism. Proteins placed by automatic annotation (unreviewed entries).

Sub-pathway: GMP from XMP (L-Gln route)
Step 1 of 1: GMP synthase (glutamine-hydrolyzing) (EC 6.3.5.2). Genes: guaA (DRF58_00680, A0A3D9D5N0)
  XMP + L-glutamine + ATP + H2O = GMP + L-glutamate + AMP + diphosphate + 2 H(+) [RHEA:11680]
